# D-Amino acid metabolism - Vagococcus coleopterorum
KEGG pathway vah00470
Organism: Vagococcus coleopterorum (Prokaryotes > Bacteria > Bacilli > Vagococcus)
Projected from a reference pathway through KEGG orthologs, so not all of it need apply to this organism.
Only part of this genome's gene assignments is listed here.
Class: Metabolism > Metabolism of other amino acids

[Reactions]
* L-Alanine <=> D-Alanine (R00401, EC 5.1.1.1). Catalysed by alanine racemase: alr (G7081_04725).
* D-Alanine => D-Alanyl-D-alanine. ATP + 2 D-Alanine <=> ADP + Orthophosphate + D-Alanyl-D-alanine (R01150, EC 6.3.2.4). Catalysed by D-alanine-D-alanine ligase: G7081_03115.
* D-Alanine => O-D-Alanyl-poly(ribitol phosphate). ATP + D-Alanine + Poly(ribitol phosphate) <=> AMP + Diphosphate + O-D-Alanyl-poly(ribitol phosphate) (R02718, EC 6.1.1.13). Catalysed by D-alanine--poly(phosphoribitol) ligase subunit 1: dltA (G7081_01130); D-alanine--poly(phosphoribitol) ligase subunit 2: dltC (G7081_01120).
* L-Aspartate <=> D-Aspartate (R00491, EC 5.1.1.13). Catalysed by aspartate racemase: G7081_05765.
* D-Glutamate => UDP-N-acetylmuramoyl-L-alanyl-D-glutamate. ATP + UDP-N-acetylmuramoyl-L-alanine + D-Glutamate <=> ADP + Orthophosphate + UDP-N-acetylmuramoyl-L-alanyl-D-glutamate (R02783, EC 6.3.2.9). Catalysed by UDP-N-acetylmuramoylalanine--D-glutamate ligase: G7081_07625.
* L-Glutamate <=> D-Glutamate (R00260, EC 5.1.1.3). Catalysed by glutamate racemase: racE (G7081_06445).
